# Basal transcription factors - Thermoproteus uzoniensis
KEGG pathway tuz03022
Organism: Thermoproteus uzoniensis (Prokaryotes > Archaea > Thermoproteota > Thermoproteus)
The steps and any description are KEGG's general ones. This genome's genes are matched to them by orthology.
Class: Genetic Information Processing > Transcription

Genes:
- TUZN_1384: Zinc finger, TFIIB-type domain protein [K03124]
- TUZN_1796: transcription initiation factor B [K03124]
- TUZN_2050: transcription initiation factor IIB [K03124]
- TUZN_1169: TATA-box-binding protein [K03120]
- TUZN_1564: Transcription factor TFIIE, alpha subunit [K03136]
- TUZN_0090: DEAD_2 domain protein [K10844; EC 5.6.2.3]
